AGORA2 Clostridium saccharogumia DSM 17460: Lysine metabolism
Organism: Clostridium saccharogumia DSM 17460
7 reactions and 6 genes.

1. Lysine biosynthesis AAA pathway 2/AcetylCoA to Lysine
   N2-Acetyl-L-aminoadipyl-delta-phosphate + NADPH => N2-Acetyl-L-aminoadipate semialdehyde + NADP+ + phosphate  (cytosol)
   Genes: g.240337.CDS.2215

2. N-acetyl-L,L-diaminopimelate deacetylase, EC 3.5.1.47
   H2O + N6-Acetyl-LL-2,6-diaminoheptanedioate <=> LL-2,6-Diaminoheptanedioate + Acetate  (cytosol)
   Genes: g.240337.CDS.1718 or g.240337.CDS.791

3. diaminopimelate epimerase, EC 5.1.1.7
   LL-2,6-Diaminoheptanedioate <=> meso-2,6-Diaminoheptanedioate  (cytosol)
   Genes: g.240337.CDS.1509

4. diaminopimelate decarboxylase, EC 4.1.1.20
   meso-2,6-Diaminoheptanedioate + H+ => CO2 + L-lysine  (cytosol)
   Genes: g.240337.CDS.510

5. lysine decarboxylase, EC 4.1.1.18
   H+ + L-lysine => 1,5-Diaminopentane + CO2  (cytosol)
   Genes: g.240337.CDS.2204

6. Dihydrodipicolinate reductase (NADPH), reversible, EC 1.3.1.26
   2,3-Dihydrodipicolinate + H+ + NADPH <=> NADP+ + 2,3,4,5-Tetrahydrodipicolinate  (cytosol)

7. L-2-Amino-6-oxopimelate conversion to 2,3,4,5-Tetrahydrodipicolinate (spontaneous)
   L-2-Amino-6-oxopimelate => H2O + H+ + 2,3,4,5-Tetrahydrodipicolinate  (cytosol)